Organism: Oppiella nova. Proteins placed by automatic annotation (unreviewed entries).

Sub-pathway: XMP from IMP
Step 1 of 1: IMP dehydrogenase (EC 1.1.1.205). Genes: ONB1V03_LOCUS10450 (A0A7R9M7E8), ONB1V03_LOCUS19432 (A0A7R9MNY2)
  IMP + NAD(+) + H2O = XMP + NADH + H(+) [RHEA:11708]

Pathway: XMP biosynthesis via de novo pathway (purine metabolism) in Oppiella nova.
